A KEGG organism pathway
Organism: Actinosynnema mirum (Prokaryotes > Bacteria > Actinomycetota > Actinosynnema)
Projected from a reference pathway through KEGG orthologs, so not all of it need apply to this organism.

[Genes]
* Amir_1387: Arsenite-transporting ATPase [K01551; EC 7.3.2.7, 7.3.-.-]
* ffs (Amir_R0010): signal recognition particle 4.5S RNA [K01983]
* Amir_1695: preprotein translocase subunit SecD [K03072]
* Amir_6642: preprotein translocase subunit SecE [K03073]
* Amir_1696: preprotein translocase subunit SecF [K03074]
* Amir_5196: preprotein translocase subunit SecG [K03075]
* Amir_6594: preprotein translocase subunit SecY [K03076]
* Amir_5930: signal recognition particle subunit SRP54 [K03106; EC 3.6.5.4]
* Amir_5945: fused signal recognition particle receptor [K03110]
* Amir_2251: sec-independent protein translocase protein TatA [K03116]
* Amir_0798: sec-independent protein translocase protein TatB [K03117]
* Amir_2252: sec-independent protein translocase protein TatC [K03118]
* Amir_1694: preprotein translocase subunit YajC [K03210]
* Amir_1073: SecD/SecF fusion protein [K12257]
* Amir_2206: signal peptidase I [K13280; EC 3.4.21.89]

Name of this pathway: Protein export - Actinosynnema mirum
KEGG pathway ami03060
Class: Genetic Information Processing > Folding, sorting and degradation
